Transport, extracellular in Mycobacterium simiae MO323
Subsystem of EMBL GEMs Mycobacterium simiae MO323, a genome-scale metabolic model of Mycobacterium simiae MO323. It holds 34 reactions and 18 genes.
The model file names no subsystems; reactions are grouped by the subsystem or pathway that their identifiers have in BiGG, VMH, KEGG or MetaCyc, so a group may be only a fragment of its pathway.

reaction | equation | compartment | EC | gene rule | PMID
Acetoacetate transport via proton symport | Acetoacetate [extracellular space] + H+ [extracellular space] <=> Acetoacetate [cytosol] + H+ [cytosol] | several | - | WP_082811642.1 | -
Acetaldehyde reversible transport | Acetaldehyde [extracellular space] <=> Acetaldehyde [cytosol] | several | - | none (spontaneous) | -
N-acetylneuraminate proton symport | N-Acetylneuraminate [extracellular space] + H+ [extracellular space] => N-Acetylneuraminate [cytosol] + H+ [cytosol] | several | - | WP_061556178.1 or WP_061559716.1 | -
L arganine reversible transport via proton symport | L-Arginine [extracellular space] + H+ [extracellular space] => L-Arginine [cytosol] + H+ [cytosol] | several | - | WP_061558534.1 | -
ARGtiDF | L-Arginine [extracellular space] <=> L-Arginine [cytosol] | several | - | WP_061556236.1 | -
Butyrate transport via proton symport, reversible | Butyrate (n-C4:0) [extracellular space] + H+ [extracellular space] <=> Butyrate (n-C4:0) [cytosol] + H+ [cytosol] | several | - | WP_082811642.1 | -
Benzoate transport (diffusion) | Benzoate [extracellular space] <=> Benzoate [cytosol] | several | - | none (spontaneous) | -
CAATPS | ATP [cytosol] + 2 Calcium [cytosol] + H2O [cytosol] => ADP [cytosol] + Phosphate [cytosol] + 2 Calcium [extracellular space] + H+ [extracellular space] | several | - | WP_061557861.1 | -
Lysine/Cadaverine antiporter | 1,5-Diaminopentane [cytosol] + H+ [extracellular space] + L-Lysine [extracellular space] => H+ [cytosol] + L-Lysine [cytosol] + 1,5-Diaminopentane [extracellular space] | several | - | - | -
LYStiDF | L-Lysine [extracellular space] <=> L-Lysine [cytosol] | several | - | WP_061556236.1 | -
CO2 transporter via diffusion | CO2 [extracellular space] <=> CO2 [cytosol] | several | - | none (spontaneous) | -
CO transporter via diffusion | Carbon monoxide [cytosol] <=> Carbon monoxide [extracellular space] | several | - | - | -
Deoxyadenosine transport in via proton symport | Deoxyadenosine [extracellular space] + H+ [extracellular space] => Deoxyadenosine [cytosol] + H+ [cytosol] | several | - | WP_061556765.1 | -
D lactate transport via proton symport | H+ [extracellular space] + D-Lactate [extracellular space] <=> H+ [cytosol] + D-Lactate [cytosol] | several | - | WP_061555803.1 | -
Glycolate transport via proton symport, reversible | Glycolate [extracellular space] + H+ [extracellular space] <=> Glycolate [cytosol] + H+ [cytosol] | several | - | WP_061555803.1 | -
Glycine reversible transport via proton symport | Glycine [extracellular space] + H+ [extracellular space] <=> Glycine [cytosol] + H+ [cytosol] | several | - | WP_061555780.1 | -
Guanosine transport in via proton symport | Guanosine [extracellular space] + H+ [extracellular space] => Guanosine [cytosol] + H+ [cytosol] | several | - | WP_061556765.1 | -
H2O transport via diffusion | H2O [extracellular space] <=> H2O [cytosol] | several | - | none (spontaneous) | -
H2St | Hydrogen sulfide [extracellular space] <=> Hydrogen sulfide [cytosol] | several | - | none (spontaneous) | -
Hypoxanthine transport | Hypoxanthine [extracellular space] <=> Hypoxanthine [cytosol] | several | - | - | -
Potassium reversible transport  via proton symport | H+ [extracellular space] + Potassium [extracellular space] => H+ [cytosol] + Potassium [cytosol] | several | - | WP_044510130.1 or WP_082811516.1 | -
L lactate reversible transport via proton symport | H+ [extracellular space] + L-Lactate [extracellular space] <=> H+ [cytosol] + L-Lactate [cytosol] | several | - | WP_044511794.1 or WP_061555803.1 | -
Sodium proton antiporter  HNA is 11 | Sodium [cytosol] + H+ [extracellular space] => H+ [cytosol] + Sodium [extracellular space] | several | - | WP_061555897.1 or WP_061556149.1 or WP_061557001.1 | -
Ammonia reversible transport | Ammonium [extracellular space] <=> Ammonium [cytosol] | several | - | WP_061558902.1 (can also be spontaneous) | -
NO transport (diffusion) | Nitric oxide [extracellular space] <=> Nitric oxide [cytosol] | several | - | - | -
O2 transport  diffusion | O2 [extracellular space] <=> O2 [cytosol] | several | - | none (spontaneous) | -
Ornithine transport via diffusion | Ornithine [extracellular space] <=> Ornithine [cytosol] | several | - | WP_061556236.1 | -
Phosphate reversible transport via symport | H+ [extracellular space] + Phosphate [extracellular space] <=> H+ [cytosol] + Phosphate [cytosol] | several | - | WP_061558703.1 | -
Pantothenate reversible transport via proton symport | H+ [extracellular space] + (R)-Pantothenate [extracellular space] <=> H+ [cytosol] + (R)-Pantothenate [cytosol] | several | - | WP_061557973.1 | -
L proline reversible transport via proton symport | H+ [extracellular space] + L-Proline [extracellular space] <=> H+ [cytosol] + L-Proline [cytosol] | several | - | WP_061559716.1 | -
Pyridoxine transport via diffusion | Pyridoxine [extracellular space] <=> Pyridoxine [cytosol] | several | - | - | -
Pyruvate transport in via proton symport | H+ [extracellular space] + Pyruvate [extracellular space] <=> H+ [cytosol] + Pyruvate [cytosol] | several | - | WP_044511794.1 | -
Spermidine transport out via proton antiport | Spermidine [cytosol] + H+ [extracellular space] => H+ [cytosol] + Spermidine [extracellular space] | several | - | - | -
Xanthosine transport in via proton symport | H+ [extracellular space] + Xanthosine [extracellular space] <=> H+ [cytosol] + Xanthosine [cytosol] | several | - | WP_061556765.1 | -

Genes: WP_082811642.1, WP_061556178.1, WP_061559716.1, WP_061558534.1, WP_061556236.1, WP_061557861.1, WP_061556765.1, WP_061555803.1, WP_061555780.1, WP_044510130.1, WP_082811516.1, WP_044511794.1, WP_061555897.1, WP_061556149.1, WP_061557001.1, WP_061558902.1, WP_061558703.1, WP_061557973.1